Organism: Trochodendron aralioides
Source: MapMan bin assignment (PLAZA 5.0)

Component (1):
TAR365G1167

Component (1):
TAR629G2468

MapMan bin: DNA damage response > nonhomologous end-joining (NHEJ) repair > Ku70-Ku80 helicase complex
Identifier: 14.4.1
Parent bin: DNA damage response > nonhomologous end-joining (NHEJ) repair
Child terms with annotated genes: DNA damage response > nonhomologous end-joining (NHEJ) repair > Ku70-Ku80 helicase complex > component KU70 (1); DNA damage response > nonhomologous end-joining (NHEJ) repair > Ku70-Ku80 helicase complex > component KU80 (1)
